Amino acid metabolism > glutamate group amino acid biosynthesis > histidine > imidazoleglycerol-phosphate synthase
Solanum lycopersicum, MapMan bin assignment (MapMan store resource 539)

Identifier: 4.1.2.5
Parent bin: Amino acid metabolism > glutamate group amino acid biosynthesis > histidine

Genes assigned to this bin (1):
- LOC101268295 (imidazole glycerol phosphate synthase hisHF, chloroplastic)
